MapMan bin: External stimuli response > multi-stress > regulatory protein (TSPO)
Species: Davidia involucrata
Database: MapMan bin assignment (PLAZA 5.0)
Identifier: 26.12.1
Parent bin: External stimuli response > multi-stress

Genes assigned to this bin (1):
- Dinv19716
